# Coenzyme metabolism > molybdenum cofactor biosynthesis > modification

Organism: Arabidopsis thaliana
Source: MapMan bin assignment (MapMan store resource 532)

Coenzyme metabolism > molybdenum cofactor biosynthesis > modification > molybdopterin sulfurase (ABA3) (1):
ABA3

Identifier: 7.1.4
Parent bin: Coenzyme metabolism > molybdenum cofactor biosynthesis
Child terms with annotated genes: Coenzyme metabolism > molybdenum cofactor biosynthesis > modification > molybdopterin sulfurase (ABA3) (1)
